Cholesterol metabolism in Granulicatella elegans ATCC 700633
Subsystem of AGORA2 Granulicatella elegans ATCC 700633, a genome-scale metabolic model of Granulicatella elegans ATCC 700633, version 2.01. It holds 4 reactions and 4 genes.
Reactions are grouped by the subsystem they have in other AGORA2 strains.

1. Dimethylallyltranstransferase, EC 2.5.1.1
   Dimethylallyl diphosphate + Isopentenyl diphosphate => Geranyl diphosphate + Diphosphate  (cytoplasm)
   Genes: unknown gene and g.2649.peg.1191 and g.2649.peg.1191 and g.2649.peg.1191

2. Geranyltranstransferase, EC 2.5.1.10
   Geranyl diphosphate + Isopentenyl diphosphate => Farnesyl diphosphate + Diphosphate  (cytoplasm)
   Genes: (g.2649.peg.1191 and g.2649.peg.1191 and g.2649.peg.1191 and unknown gene) or g.2649.peg.1191

3. Farnesyltranstransferase, EC 2.5.1.29
   Farnesyl diphosphate + Isopentenyl diphosphate => 2-trans,6-trans,10-trans-geranylgeranyl diphosphate(3-) + Diphosphate  (cytoplasm)
   Genes: g.2649.peg.1191 or g.2649.peg.199 or g.2649.peg.874

4. Farnesyltranstransferase (Trans, Trans, Cis-Geranylgeranyl Diphosphate-Generating), EC 2.5.1.-
   Farnesyl diphosphate + Isopentenyl diphosphate => Diphosphate + trans,trans,cis-Geranylgeranyl diphosphate  (cytoplasm)
   Genes: g.2649.peg.1055

Genes: g.2649.peg.1191, g.2649.peg.199, g.2649.peg.874, g.2649.peg.1055